Organism: Erigeron canadensis
Source: MapMan bin assignment (PLAZA 5.0)

Genes assigned to this bin (8):
ECA234G0955, ECA240G1200, ECA240G1122, ECA234G0905, ECA238G0239, ECA248G0147, ECA248G3803, ECA248G2986

MapMan bin: Protein homeostasis > ubiquitin-proteasome system > membrane-associated protein degradation > CDC48-NPL4-UFD1 chaperone complex > platform ATPase component CDC48
Identifier: 19.2.4.1.1
Parent bin: Protein homeostasis > ubiquitin-proteasome system > membrane-associated protein degradation > CDC48-NPL4-UFD1 chaperone complex
